A KEGG organism pathway
Organism: Streptomyces griseoincarnatus (Prokaryotes > Bacteria > Actinomycetota > Streptomyces)
Derived from the reference map by orthology, which does not show that the pathway is active here.

Reactions
  Anthranilate => Anthraniloyl-CoA. ATP + Anthranilate + CoA <=> AMP + Diphosphate + Anthraniloyl-CoA (R00982, EC 6.2.1.32). Catalysed by 2-aminobenzoate-CoA ligase: UBV09_26190.
  Anthraniloyl-CoA => 2-Amino-5-oxocyclohex-1-enecarbonyl-CoA. Anthraniloyl-CoA + Oxygen + 2 NADH + 2 H+ <=> 2-Amino-5-oxocyclohex-1-enecarbonyl-CoA + H2O + 2 NAD+ (R03998, EC 1.14.13.40). Catalysed by anthraniloyl-CoA monooxygenase: UBV09_26180.
  Anthraniloyl-CoA => 2-Amino-5-oxocyclohex-1-enecarbonyl-CoA. Anthraniloyl-CoA + Oxygen + 2 NADPH + 2 H+ <=> 2-Amino-5-oxocyclohex-1-enecarbonyl-CoA + H2O + 2 NADP+ (R03999, EC 1.14.13.40). Catalysed by anthraniloyl-CoA monooxygenase: UBV09_26180.
  Benzoyl phosphate => Benzoate. Benzoyl phosphate + H2O <=> Benzoate + Orthophosphate (R01421, EC 3.6.1.7). Catalysed by acylphosphatase: UBV09_24395.
  Phenol => 4-Hydroxybenzoate. 4-Hydroxybenzoate <=> Phenol + CO2 (R01238, EC 4.1.1.61). Catalysed by flavin prenyltransferase: UBV09_19330.
  Crotonoyl-CoA => (S)-3-Hydroxybutanoyl-CoA. (S)-3-Hydroxybutanoyl-CoA <=> Crotonoyl-CoA + H2O (R03026, EC 4.2.1.17). Catalysed by enoyl-CoA hydratase: UBV09_23795.
  Benzamide => Benzoate. Benzamide + H2O <=> Benzoate + Ammonia (R05590, EC 3.5.1.4). Catalysed by amidase: UBV09_04030, UBV09_19765, UBV09_22110.

The pathway described above: Aminobenzoate degradation - Streptomyces griseoincarnatus
KEGG pathway sgro00627
Class: Metabolism > Xenobiotics biodegradation and metabolism
